Pyruvate fermentation in Clostridium scatologenes

Class: Fermentation. Proteins placed by automatic annotation (unreviewed entries).

Sub-pathway: formate from pyruvate
Step 1 of 1: formate C-acetyltransferase (EC 2.3.1.54). Genes: CSCA_4675 (A0A0E3M8J2), CSCA_5134 (A0A0E3M945)
  formate + acetyl-CoA = pyruvate + CoA [RHEA:11844]
